# Protein homeostasis > ubiquitin-proteasome system > ubiquitin-fold protein conjugation > ubiquitin conjugation (ubiquitylation) > ubiquitin receptor regulatory protein (DA1)

Organism: Durio zibethinus
Source: MapMan bin assignment (PLAZA 5.0)

Genes assigned to this bin (7):
Duzib093G1011, Duzib114G0021, Duzib116G0285, Duzib132G0456, Duzib147G1593, Duzib187G0738, Duzib264G0897

Identifier: 19.2.2.1.6
Parent bin: Protein homeostasis > ubiquitin-proteasome system > ubiquitin-fold protein conjugation > ubiquitin conjugation (ubiquitylation)
